Pathway: Sulfur metabolism - Arthrobacter sulfonylureivorans
KEGG pathway asuf00920
Organism: Arthrobacter sulfonylureivorans (Prokaryotes > Bacteria > Actinomycetota > Arthrobacter)
Projected from a reference pathway through KEGG orthologs, so not all of it need apply to this organism.
Class: Metabolism > Energy metabolism

Sulfur is an essential element for life and the metabolism of organic sulfur compounds plays an important role in the global sulfur cycle. Sulfur occurs in various oxidation states ranging from +6 in sulfate to -2 in sulfide (H2S). Sulfate reduction can occur in both an energy consuming assimilatory pathway and an energy producing dissimilatory pathway. The assimilatory pathway, which is found in a wide range of organisms, produces reduced sulfur compounds for the biosynthesis of S-containing amino acids and does not lead to direct excretion of sulfide. In the dissimilatory pathway, which is restricted to obligatory anaerobic bacterial and archaeal lineages, sulfate (or sulfur) is the terminal electron acceptor of the respiratory chain producing large quantities of inorganic sulfide. Both pathways start from the activation of sulfate by reaction with ATP to form adenylyl sulfate (APS). In the assimilatory pathway APS is converted to 3'-phosphoadenylyl sulfate (PAPS) and then reduced to sulfite, and sulfite is further reduced to sulfide by the assimilatory sulfite reductase. In the dissimilatory pathway APS is directly reduced to sulfite, and sulfite is further reduced to sulfide by the dissimilatory sulfite reductase. The capacity for oxidation of sulfur is quite widespread among bacteria and archaea, comprising phototrophs and chemolithoautotrophs. The SOX (sulfur-oxidation) system is a well-known sulfur oxidation pathway and is found in both photosynthetic and non-photosynthetic sulfur-oxidizing bacteria. Green sulfur bacteria and purple sulfur bacteria carry out anoxygenic photosynthesis with reduced sulfur compounds such as sulfide and elemental sulfur, as well as thiosulfate (in some species with the SOX system), as the electron donor for photoautotrophic growth. In some chemolithoautotrophic sulfur oxidizers (such as Thiobacillus denitrificans), it has been suggested that dissimilatory sulfur reduction enzymes operate in the reverse direction, forming a sulfur oxidation pathway from sulfite to APS and then to sulfate.

Cysteine biosynthesis, serine => cysteine (module M00021, complete in this genome)
1. L-Serine => O-Acetyl-L-serine. L-Serine + Acetyl-CoA <=> O-Acetyl-L-serine + CoA (R00586, EC 2.3.1.30). Catalysed by serine O-acetyltransferase: cysE (MNQ99_08885).
2. O-Acetyl-L-serine + Hydrogen sulfide => L-Cysteine. O-Acetyl-L-serine + Hydrogen sulfide <=> L-Cysteine + Acetate (R00897, EC 2.5.1.47). Catalysed by cysteine synthase: cysK (MNQ99_08890).

Further reactions
O-Succinyl-L-homoserine + Hydrogen sulfide => Succinate + L-Homocysteine. O-Succinyl-L-homoserine + Hydrogen sulfide <=> L-Homocysteine + Succinate (R01288, EC 2.5.1.48). Catalysed by cystathionine gamma-synthase: MNQ99_04860, MNQ99_16110.
Thiosulfate => Sulfite. Thiosulfate + Cyanide ion <=> Sulfite + Thiocyanate (R01931, EC 2.8.1.1). Catalysed by thiosulfate/3-mercaptopyruvate sulfurtransferase: MNQ99_07525, MNQ99_11465.
L-Homoserine => O-Succinyl-L-homoserine. Succinyl-CoA + L-Homoserine <=> CoA + O-Succinyl-L-homoserine (R01777, EC 2.3.1.46). Catalysed by homoserine O-acetyltransferase/O-succinyltransferase: MNQ99_13035.
Alkanesulfonate => Sulfite. Alkanesulfonate + Reduced FMN + Oxygen <=> Aldehyde + FMN + Sulfite + H2O (R07210, EC 1.14.14.5). Catalysed by FMN reductase: MNQ99_14435, MNQ99_15470.
Methanesulfonic acid => Sulfite. Methanesulfonic acid + Reduced FMN + Oxygen <=> FMN + Sulfite + H2O + Formaldehyde (R10206, EC 1.14.14.34, 1.14.14.5). Catalysed by FMN reductase: MNQ99_14435, MNQ99_15470.

Other genes on the map
MNQ99_18090: aliphatic sulfonate ABC transporter substrate-binding protein [K15553]
MNQ99_18095: ABC transporter permease [K15554]
MNQ99_18085: ABC transporter ATP-binding protein [K15555; EC 7.6.2.14]

Compounds on the reference map, across all species
Acetate; Succinate; 3'-Phosphoadenylyl sulfate; Adenosine 3',5'-bisphosphate; Sulfate; L-Serine; Acetaldehyde; Sulfur; Sulfite; L-Cysteine; L-Homocysteine; Adenylyl sulfate; Taurine; L-Homoserine; Hydrogen sulfide; Thiosulfate; Methanethiol; Dimethyl sulfide; O-Acetyl-L-serine; O-Succinyl-L-homoserine; Trithionate; Tetrathionate; 2-(Methylthio)ethanesulfonate; S,S-Dimethyl-beta-propiothetin; 3-(Methylthio)propanoate; Dimethyl sulfone; Dimethyl sulfoxide; Methanesulfonic acid; Alkanesulfonate; S-Sulfanylglutathione; Polysulfide; 3-(Methylthio)propanoyl-CoA; 3-(Methylthio)acryloyl-CoA; Protein-trisulfide

Modules complete in this genome
Cysteine biosynthesis, serine => cysteine (M00021)

Related pathways
Glycine, serine and threonine metabolism; Cysteine and methionine metabolism; Methane metabolism; Other carbon fixation pathways
